Adenosylcobalamin biosynthesis in Methylorubrum salsuginis

Class: Cofactor biosynthesis. Proteins placed by automatic annotation (unreviewed entries).

Sub-pathway: cob(II)yrinate a,c-diamide from precorrin-2 (aerobic route)
Step 9 of 10: hydrogenobyrinic acid a,c-diamide synthase (glutamine-hydrolyzing) (EC 6.3.5.9). Genes: cobB (SAMN04488125_102296, A0A1I4ABA2)
  hydrogenobyrinate + 2 L-glutamine + 2 ATP + 2 H2O = hydrogenobyrinate a,c-diamide + 2 L-glutamate + 2 ADP + 2 phosphate + 2 H(+) [RHEA:12544]

Sub-pathway: adenosylcobalamin from cob(II)yrinate a,c-diamide
Step 2 of 7: corrinoid adenosyltransferase (EC 2.5.1.17). Genes: SAMN04488125_10425 (A0A1I4C3Y8), SAMN04488125_104142 (A0A1I4CDE8)
  2 cob(II)yrinate a,c diamide + reduced [electron-transfer flavoprotein] + 2 ATP = 2 adenosylcob(III)yrinate a,c-diamide + 2 triphosphate + oxidized [electron-transfer flavoprotein] + 3 H(+) [RHEA:11528]
  2 cob(II)alamin + reduced [electron-transfer flavoprotein] + 2 ATP = 2 adenosylcob(III)alamin + 2 triphosphate + oxidized [electron-transfer flavoprotein] + 3 H(+) [RHEA:28671]
Step 5 of 7: adenosylcobinamide-phosphate guanylyltransferase (EC 2.7.7.62); adenosylcobinamide kinase (EC 2.7.1.156). Genes: SAMN04488125_104143 (A0A1I4CET8)
  adenosylcob(III)inamide phosphate + GTP + H(+) = adenosylcob(III)inamide-GDP + diphosphate [RHEA:22712]
  adenosylcob(III)inamide + ATP = adenosylcob(III)inamide phosphate + ADP + H(+) [RHEA:15769]
  adenosylcob(III)inamide + GTP = adenosylcob(III)inamide phosphate + GDP + H(+) [RHEA:15765]
Step 7 of 7: adenosylcobinamide-GDP ribazoletransferase (EC 2.7.8.26). Genes: cobS (SAMN04488125_102106, A0A1I3ZUN6)
  alpha-ribazole 5'-phosphate + adenosylcob(III)inamide-GDP = adenosylcob(III)alamin 5'-phosphate + GMP + H(+) [RHEA:23560]
  alpha-ribazole + adenosylcob(III)inamide-GDP = adenosylcob(III)alamin + GMP + H(+) [RHEA:16049]

Not placed at a step:
Member: threonine-phosphate decarboxylase (EC 4.1.1.81). Genes: SAMN04488125_10382 (A0A1I4B7R8)
  O-phospho-L-threonine + H(+) = (R)-1-aminopropan-2-yl phosphate + CO2 [RHEA:11492]
Other members. Genes: SAMN04488125_102297 (A0A1I4A9V0), SAMN04488125_102300 (A0A1I4AAN4), cobQ (SAMN04488125_10385, A0A1I4B7V7), cobD (SAMN04488125_10383, A0A1I4B9M2), SAMN04488125_104153 (A0A1I4CDQ5), SAMN04488125_104154 (A0A1I4CF74), SAMN04488125_104152 (A0A1I4CFF0), SAMN04488125_11740 (A0A1I4IEJ6)
